One subsystem of 2758443.3 (emmamglass/ProbioticsAndWomensHealth), a genome-scale metabolic model of Mixta mediterraneensis: 3 reactions and 6 genes.
The model file names no subsystems; reactions are grouped by the subsystem or pathway that their identifiers have in BiGG, VMH, KEGG or MetaCyc, so a group may be only a fragment of its pathway.
Identifiers like rrs:RoseRS_2559 are KEGG genes, often of other species, which seem to stand in for this genome's matching genes.

- L-Alanine <-> D-Alanine in the cytosol. ALAR (EC 5.1.1.1), encoded by rrs:RoseRS_2559 or pao:Pat9b_2211.
- 2 D-Alanine + ATP -> ADP + Phosphate + H+ + Ala-Ala in the cytosol. ALAALAr (EC 6.3.2.4), encoded by psts:E05_02070 or gme:Gmet_0415 or pagc:BEE12_04040.
- (Ribitol phosphate)n + ATP + D-Alanine <-> O-D-Alanyl-poly(ribitol phosphate) + PPi + AMP + H+ in the cytosol. D-Alanine:poly(ribitol phosphate) ligase (AMP-forming) (EC 6.1.1.13), encoded by pnr:AT302_05780.

Genes: psts:E05_02070, gme:Gmet_0415, pagc:BEE12_04040, rrs:RoseRS_2559, pao:Pat9b_2211, pnr:AT302_05780

Subsystem: D-Alanine metabolism